AGORA2 Prevotella shahii JCM 12083: Lysine metabolism
Organism: Prevotella shahii JCM 12083
4 reactions and 2 genes.
Reactions are grouped by the subsystem they have in other AGORA2 strains.

1. Lysine biosynthesis AAA pathway 2/AcetylCoA to Lysine
   N2-Acetyl-L-aminoadipyl-delta-phosphate + Nicotinamide adenine dinucleotide phosphate - reduced → N2-Acetyl-L-aminoadipate semialdehyde + Nicotinamide adenine dinucleotide phosphate + hydrogenphosphate  (cytoplasm)
   Genes: g.242275.CDS.512

2. diaminopimelate decarboxylase, EC 4.1.1.20
   meso-2,6-Diaminoheptanedioate + proton → Carbon dioxide + L-lysine  (cytoplasm)
   Genes: g.242275.CDS.2471

3. Dihydrodipicolinate reductase (NADPH), reversible, EC 1.3.1.26
   2,3-Dihydrodipicolinate + proton + Nicotinamide adenine dinucleotide phosphate - reduced ⇌ Nicotinamide adenine dinucleotide phosphate + 2,3,4,5-Tetrahydrodipicolinate  (cytoplasm)

4. L-2-Amino-6-oxopimelate conversion to 2,3,4,5-Tetrahydrodipicolinate (spontaneous)
   L-2-Amino-6-oxopimelate → Water + proton + 2,3,4,5-Tetrahydrodipicolinate  (cytoplasm)

Genes: g.242275.CDS.512, g.242275.CDS.2471